# Butanoate metabolism - Microbacterium paraoxydans
KEGG pathway mpao00650
Organism: Microbacterium paraoxydans (Prokaryotes > Bacteria > Actinomycetota > Microbacterium)
Projected from a reference pathway through KEGG orthologs, so not all of it need apply to this organism.
Class: Metabolism > Carbohydrate metabolism

[GABA (gamma-Aminobutyrate) shunt (module M00027, complete in this genome)]
1) L-Glutamate => 4-Aminobutanoate. L-Glutamate <=> 4-Aminobutanoate + CO2 (R00261, EC 4.1.1.15). Catalysed by glutamate decarboxylase: IZR02_15100.
2) 4-Aminobutanoate <=> Succinate semialdehyde. 4-Aminobutanoate + 2-Oxoglutarate <=> Succinate semialdehyde + L-Glutamate (R01648, EC 2.6.1.19). Catalysed by 4-aminobutyrate aminotransferase / (S)-3-amino-2-methylpropionate transaminase / 5-aminovalerate transaminase: gabT (IZR02_12825), gabT (IZR02_13715).
3) Succinate semialdehyde => Succinate. Succinate semialdehyde + NAD+ + H2O <=> Succinate + NADH + H+ (R00713, EC 1.2.1.16). Catalysed by succinate-semialdehyde dehydrogenase / glutarate-semialdehyde dehydrogenase: IZR02_12800, IZR02_12805. Alternatively: Succinate semialdehyde + NADP+ + H2O <=> Succinate + NADPH + H+ (R00714, EC 1.2.1.16, 1.2.1.79). Catalysed by succinate-semialdehyde dehydrogenase / glutarate-semialdehyde dehydrogenase: IZR02_12800, IZR02_12805.

[Further reactions]
- Acetyl-CoA <=> Acetoacetyl-CoA. 2 Acetyl-CoA <=> CoA + Acetoacetyl-CoA (R00238, EC 2.3.1.9). Catalysed by acetyl-CoA C-acetyltransferase: IZR02_07120.
- Acetoacetate <=> (R)-3-Hydroxybutanoate. (R)-3-Hydroxybutanoate + NAD+ <=> Acetoacetate + NADH + H+ (R01361, EC 1.1.1.30). Catalysed by 3-hydroxybutyrate dehydrogenase: IZR02_16515.
- Acetoacetate <=> Acetoacetyl-CoA. Succinyl-CoA + Acetoacetate <=> Succinate + Acetoacetyl-CoA (R00410, EC 2.8.3.5). Catalysed by 3-oxoacid CoA-transferase subunit A: IZR02_07110; 3-oxoacid CoA-transferase subunit B: IZR02_07115.
- Succinate <=> Fumarate. Quinone + Succinate <=> Hydroquinone + Fumarate (R02164, EC 1.3.5.1). Catalysed by succinate dehydrogenase flavoprotein subunit: IZR02_02945, IZR02_11505; succinate dehydrogenase iron-sulfur subunit: IZR02_11510; succinate dehydrogenase cytochrome b subunit: sdhC (IZR02_11495); succinate dehydrogenase membrane anchor subunit: IZR02_11500.
- Pyruvate => (S)-2-Acetolactate. (S)-2-Acetolactate + CO2 <=> 2 Pyruvate (R00226, EC 2.2.1.6). Catalysed by acetolactate synthase I/II/III large subunit: IZR02_07150, IZR02_15720; acetolactate synthase I/III small subunit: ilvN (IZR02_07155).
- Crotonoyl-CoA <=> (S)-3-Hydroxybutanoyl-CoA. (S)-3-Hydroxybutanoyl-CoA <=> Crotonoyl-CoA + H2O (R03026, EC 4.2.1.150, 4.2.1.17). Catalysed by enoyl-CoA hydratase: IZR02_14735; short-chain-enoyl-CoA hydratase: IZR02_04645.
- (S)-3-Hydroxybutanoyl-CoA <=> Acetoacetyl-CoA. (S)-3-Hydroxybutanoyl-CoA + NADP+ <=> Acetoacetyl-CoA + NADPH + H+ (R01976, EC 1.1.1.157). Catalysed by 3-hydroxybutyryl-CoA dehydrogenase: IZR02_04640.

[Modules complete in this genome]
- GABA (gamma-Aminobutyrate) shunt (M00027)
